# Plant-pathogen interaction - Abrus precatorius (Indian licorice)
KEGG pathway aprc04626
Organism: Abrus precatorius (Indian licorice) (Eukaryotes > Plants > Eudicots > Pea family)
Genes are placed on KEGG's reference pathway by orthology. The organism may not use every step.
Class: Organismal Systems > Environmental adaptation

Interactions and regulation (reference wiring, genes placed by orthology):
* Key: -> activation, -| inhibition, => induced expression, =| repressed expression, --- binding, -+- dissociation, ..> indirect effect, -/- lost interaction, ... state change.
* Calcium cation -> 113846692 [CPK] group (113846692 [CPK], 113847853 [CPK], 113847894 [CPK], 113848189 [CPK], 113848493 [CPK], 113852886 [CPK], 113853231 [CPK], 113855360 [CPK], 113856057 [CPK], 113856307 [CPK], 113857440 [CPK], 113857701 [CPK], 113857889 [CPK], 113860603 [CPK], 113860668 [CPK], 113861318 [CPK], 113863927 [CPK], 113865152 [CPK], 113866137 [CPK], 113868647 [CPK], 113868818 [CPK], 113869395 [CPK], 113870857 [CPK], 113870958 [CPK], 113871106 [CPK], 113871341 [CPK], 113873443 [CPK], 113873730 [CPK], 113874215 [CPK], 113874341 [CPK]); 113845792 [RBOH]/113853044 [RBOH]
* 113846692 [CPK] group -> 113845792 [RBOH]/113853044 [RBOH] (phosphorylation)

Genes:
* 113846692: calcium-dependent protein kinase 17-like isoform X1 [K13412; EC 2.7.11.1]
* 113847853: calcium-dependent protein kinase 2-like isoform X1 [K13412; EC 2.7.11.1]
* 113847894: calcium-dependent protein kinase 29-like isoform X1 [K13412; EC 2.7.11.1]
* 113848189: calcium-dependent protein kinase 26-like [K13412; EC 2.7.11.1]
* 113848493: calcium-dependent protein kinase 2-like isoform X1 [K13412; EC 2.7.11.1]
* 113852886: calcium-dependent protein kinase 10-like isoform X1 [K13412; EC 2.7.11.1]
* 113853231: calcium-dependent protein kinase SK5-like [K13412; EC 2.7.11.1]
* 113855360: calcium-dependent protein kinase 1 isoform X1 [K13412; EC 2.7.11.1]
* 113856057: calcium-dependent protein kinase 2-like isoform X1 [K13412; EC 2.7.11.1]
* 113856307: calcium-dependent protein kinase SK5 isoform X1 [K13412; EC 2.7.11.1]
* 113857440: calcium-dependent protein kinase 17-like [K13412; EC 2.7.11.1]
* 113857701: CDPK-related kinase 5 isoform X1 [K13412; EC 2.7.11.1]
* 113857889: CDPK-related kinase 5-like isoform X1 [K13412; EC 2.7.11.1]
* 113860603: calcium-dependent protein kinase 13 isoform X1 [K13412; EC 2.7.11.1]
* 113860668: calcium-dependent protein kinase 1-like isoform X1 [K13412; EC 2.7.11.1]
* 113861318: CDPK-related kinase 3 isoform X1 [K13412; EC 2.7.11.1]
* 113863927: calcium-dependent protein kinase 32 isoform X1 [K13412; EC 2.7.11.1]
* 113865152: calcium-dependent protein kinase 24 [K13412; EC 2.7.11.1]
* 113866137: calcium and calcium/calmodulin-dependent serine/threonine-protein kinase [K13412; EC 2.7.11.1]
* 113868647: calcium-dependent protein kinase 28-like [K13412; EC 2.7.11.1]
* 113868818: CDPK-related kinase 5-like [K13412; EC 2.7.11.1]
* 113869395: CDPK-related kinase 4-like isoform X1 [K13412; EC 2.7.11.1]
* 113870857: calcium-dependent protein kinase 1-like isoform X1 [K13412; EC 2.7.11.1]
* 113870958: calcium-dependent protein kinase 11 isoform X1 [K13412; EC 2.7.11.1]
* 113871106: CDPK-related kinase 1 isoform X1 [K13412; EC 2.7.11.1]
* 113871341: calcium-dependent protein kinase 32-like [K13412; EC 2.7.11.1]
* 113873443: calcium-dependent protein kinase 20-like isoform X1 [K13412; EC 2.7.11.1]
* 113873730: calcium-dependent protein kinase 10-like isoform X1 [K13412; EC 2.7.11.1]
* 113874215: calcium-dependent protein kinase 29-like [K13412; EC 2.7.11.1]
* 113874341: calcium-dependent protein kinase 10-like [K13412; EC 2.7.11.1]
* 113845792: respiratory burst oxidase homolog protein E [K13447; EC 1.6.3.-, 1.11.1.-]
* 113853044: respiratory burst oxidase homolog protein C-like isoform X1 [K13447; EC 1.6.3.-, 1.11.1.-]
* 113853729: respiratory burst oxidase homolog protein
